Pentose and glucuronate interconversions - Streptomyces lavendulae subsp. lavendulae
KEGG pathway slx00040
Organism: Streptomyces lavendulae subsp. lavendulae (Prokaryotes > Bacteria > Actinomycetota > Streptomyces)
Projected from a reference pathway through KEGG orthologs, so not all of it need apply to this organism.
Class: Metabolism > Carbohydrate metabolism

## Reactions
  UDP-glucose <=> UDP-glucuronate. UDP-glucose + H2O + 2 NAD+ <=> UDP-glucuronate + 2 NADH + 2 H+ (R00286, EC 1.1.1.22). Catalysed by UDPglucose 6-dehydrogenase: ywqF (SLAV_22775).
  D-Xylulose <=> D-Xylulose 5-phosphate. ATP + D-Xylulose <=> ADP + D-Xylulose 5-phosphate (R01639, EC 2.7.1.17). Catalysed by xylulokinase: xylB2 (SLAV_25100).
  D-Glucose 1-phosphate => UDP-glucose. UTP + D-Glucose 1-phosphate <=> Diphosphate + UDP-glucose (R00289, EC 2.7.7.9). Catalysed by UTP--glucose-1-phosphate uridylyltransferase: gtaB (SLAV_22195).
  D-Ribulose 5-phosphate <=> D-Xylulose 5-phosphate (R01529, EC 5.1.3.1). Catalysed by ribulose-phosphate 3-epimerase: rpe (SLAV_30175).
